Lysine biosynthesis in Kineosporiaceae bacterium SCSIO 59966

Genome GCA_020881835.1 (Actinomycetota); 10 of 12 orthologous groups present.

- MetL1, Aspartate kinase (COG0527; EC 2.7.2.4): HJG43_01040 (UER53379.1, 422 aa)
  L-aspartate + ATP = 4-phospho-L-aspartate + ADP
- Asd, Aspartate-semialdehyde dehydrogenase (COG0136; EC 1.2.1.11): HJG43_01045 (UER53380.1, 365 aa)
  L-aspartate 4-semialdehyde + phosphate + NADP(+) = 4-phospho-L-aspartate + NADPH + H(+)
- DapA, 4-hydroxy-tetrahydrodipicolinate synthase (COG0329; EC 4.3.3.7): HJG43_08640 (UER54591.1, 306 aa)
  L-aspartate 4-semialdehyde + pyruvate = (2S,4S)-4-hydroxy-2,3,4,5-tetrahydrodipicolinate + H2O + H(+)
- DapB, 4-hydroxy-tetrahydrodipicolinate reductase (COG0289; EC 1.17.1.8): HJG43_04700 (UER53971.1, 248 aa)
  (1) (S)-2,3,4,5-tetrahydrodipicolinate + NAD(+) + H2O = (2S,4S)-4-hydroxy-2,3,4,5-tetrahydrodipicolinate + NADH + H(+). (2) (S)-2,3,4,5-tetrahydrodipicolinate + NADP(+) + H2O = (2S,4S)-4-hydroxy-2,3,4,5-tetrahydrodipicolinate + NADPH + H(+)
- DapD, Tetrahydrodipicolinate N-succinyltransferase (COG2171; EC 2.3.1.117): HJG43_11325 (UER55032.1, 316 aa)
  (S)-2,3,4,5-tetrahydrodipicolinate + succinyl-CoA + H2O = (S)-2-succinylamino-6-oxoheptanedioate + CoA
- AbgB, N-acetyldiaminopimelate deacetylase (COG1473; EC 3.5.1.47): HJG43_02930 (UER53683.1, 401 aa), HJG43_03025 (UER55653.1, 417 aa), HJG43_12030 (UER55940.1, 382 aa)
  N-acetyl-(2S,6S)-2,6-diaminopimelate + H2O = (2S,6S)-2,6-diaminopimelate + acetate
- DapF, Diaminopimelate epimerase (COG0253; EC 5.1.1.7): HJG43_08460 (UER54563.1, 309 aa)
  (2S,6S)-2,6-diaminopimelate = meso-2,6-diaminopimelate
- LysA, Diaminopimelate decarboxylase (COG0019; EC 4.1.1.20): HJG43_10100 (UER54832.1, 473 aa)
  meso-2,6-diaminopimelate + H(+) = L-lysine + CO2
- ARO8, 2-aminoadipate aminotransferase (COG1167; EC 2.6.1.39): HJG43_00055 (UER53215.1, 431 aa)
  L-2-aminoadipate + 2-oxoglutarate = 2-oxoadipate + L-glutamate
- Saccharopine reductase, EC 1.5.1.10 (COG1748): HJG43_04560 (UER53946.1, 415 aa)
Not found in this genome: LysX (COG0189), Lys2b (COG3320)
